MapMan bin: Cytoskeleton organisation > microfilament network > actin-membrane compartment interaction > NET-type actin-membrane nexus protein families > actin-binding protein (NET3)
Species: Brachypodium distachyon
Database: MapMan bin assignment (PLAZA 5.0)
Identifier: 20.2.5.1.3
Parent bin: Cytoskeleton organisation > microfilament network > actin-membrane compartment interaction > NET-type actin-membrane nexus protein families

Genes assigned to this bin (1):
- LOC100840595 (protein NETWORKED 3C)
